# Protein homeostasis > ubiquitin-proteasome system > ubiquitin-fold protein conjugation > Cullin-based ubiquitylation complexes > CUL3-BTB E3 ubiquitin ligase complexes > BTB/POZ substrate adaptor activities > substrate adaptor (AHT)

Organism: Cenchrus purpureus
Source: MapMan bin assignment (PLAZA 5.0)

Genes assigned to this bin (14):
GWHGAORA005689, GWHGAORA007763, GWHGAORA009051, GWHGAORA010817, GWHGAORA011828, GWHGAORA013957, GWHGAORA035437, GWHGAORA036791, GWHGAORA036835, GWHGAORA043129, GWHGAORA047227, GWHGAORA048012, GWHGAORA048035, GWHGAORA064134

Identifier: 19.2.2.8.2.2.7
Parent bin: Protein homeostasis > ubiquitin-proteasome system > ubiquitin-fold protein conjugation > Cullin-based ubiquitylation complexes > CUL3-BTB E3 ubiquitin ligase complexes > BTB/POZ substrate adaptor activities
